Pathway: Neuroactive ligand signaling - Strongylocentrotus purpuratus (purple sea urchin)
KEGG pathway spu04082
Organism: Strongylocentrotus purpuratus (purple sea urchin) (Eukaryotes > Animals > other Deuterostomes > Echinoderms)
The steps and any description are KEGG's general ones. This genome's genes are matched to them by orthology.
Class: Environmental Information Processing > Signaling molecules and interaction

Neuroactive ligand signaling is a process where receptors and ligands on the cell membrane initiate intracellular signaling pathways. It plays a crucial role in the development of various brain disorders.

## Interactions and regulation (reference wiring, genes placed by orthology)
* Key: -> activation, -| inhibition, => induced expression, =| repressed expression, --- binding, -+- dissociation, ..> indirect effect, -/- lost interaction, ... state change.
* L-Glutamate is linked to 577623 [GRM1]/756752 [GRM1], 115918908 [GRM3] group (115918908 [GRM3], 115928606 [GRM3], 576160 [GRM3], 579746 [GRM3], 581478 [GRM7], 582475 [GRM7], 764414 [GRM8]), 100888529 [GRIA1] group (100888529 [GRIA1], 587837 [GRIA1], 591955 [GRIA1], 115922114 [GRIA4], 576655 [GRIA4]), 579779 [GRIK2]/584569 [GRIK2] and 115928807 [SLC1A1] group (115928807 [SLC1A1], 576432 [SLC1A1], 115918008 [SLC1A2], 585233 [SLC1A2], 592280 [SLC1A2], 593172 [SLC1A2], 576503 [SLC1A3], 752140 [SLC1A3]) (relation type not given)
* 577623 [GRM1]/756752 [GRM1] -> gnaq; gnal/590201 [GNAS]
* gnaq -> plcb4/100888919 [PLCB]
* plcb4/100888919 [PLCB] is linked to 754681 [PRKCA] via Diacylglycerol
* gnal/590201 [GNAS] -> 575180 [ADCY2] group (575180 [ADCY2], 582454 [ADCY3], 582776 [ADCY5], 115918037 [ADCY9])
* 575180 [ADCY2] group is linked to 589947 [PKA] via 3',5'-Cyclic AMP
* 115918908 [GRM3] group -> gnao1 group (gnao1, 115918397 [GNB5], 587675 [GNB5], 414054 [GNAI], 579597 [GNAI], 115917973 [GNB1], 590203 [GNB1])
* gnao1 group -| 575180 [ADCY2] group
* Sodium cation is linked to 100888529 [GRIA1] group (relation type not given)
* L-Adrenaline/L-Noradrenaline is linked to 100890403 [ADRA1D] group (100890403 [ADRA1D], 115917954 [ADRA1D], 115924142 [ADRA1D], 576409 [ADRA1D], 593831 [ADRA1D], 762804 [ADRA1B], 582418 [ADRA1A]), 100887891 [ADRB1] group (100887891 [ADRB1], 105439654 [ADRB1], 115922998 [ADRB1], 115928761 [ADRB1], 115928877 [ADRB1], 574723 [ADRB1], 580008 [ADRB1], 587892 [ADRB1]), 100889385 [ADRA2A]/115918883 [ADRA2B]/589894 [ADRA2B] and 105445726 [SLC6A2] (relation type not given)
* 100890403 [ADRA1D] group -> gnaq
* 100889385 [ADRA2A]/115918883 [ADRA2B]/589894 [ADRA2B] -> gnao1 group
* 100887891 [ADRB1] group -> gnal/590201 [GNAS]
* L-Adrenaline/L-Noradrenaline is linked to 100889040 [SLC18A1_2] group (100889040 [SLC18A1_2], 100889603 [SLC18A1_2], 105437270 [SLC18A1_2], 574747 [SLC18A1_2], 580049 [SLC18A1_2]) (relation type not given)
* Sodium cation/Calcium cation is linked to 579779 [GRIK2]/584569 [GRIK2] (relation type not given)
* L-Glutamate is linked to 581383 [SLC17A6_7_8] (relation type not given)
* Histamine is linked to 115919284 [HRH1]/503549 [HRH1], hrh2 group (hrh2, 100891363 [HRH2], 100891731 [HRH2], 105441431 [HRH2], 105442694 [HRH2], 105442695 [HRH2], 115924831 [HRH2], 115924832 [HRH2], 115925219 [HRH2], 115926741 [HRH2], 115926742 [HRH2], 115929861 [HRH2], 587858 [HRH2], 590172 [HRH2], 590507 [HRH2], 756535 [HRH2]) and 100888037 [HRH3] group (100888037 [HRH3], 100889819 [HRH3], 100890316 [HRH3], 100894068 [HRH3], 105436702 [HRH3], 105440356 [HRH3], 105440358 [HRH3], 105447216 [HRH3], 115925028 [HRH3], 115925030 [HRH3], 115925072 [HRH3], 115925075 [HRH3], 577867 [HRH3], 577939 [HRH3], 582169 [HRH3], 583669 [HRH3], 589822 [HRH3], 589871 [HRH3], 752909 [HRH3], 764918 [HRH3]) (relation type not given)
* 100888037 [HRH3] group -> gnao1 group
* hrh2 group -> gnal/590201 [GNAS]
* 115919284 [HRH1]/503549 [HRH1] -> gnaq
* Histamine is linked to 100889040 [SLC18A1_2] group (relation type not given)
* 4-Aminobutanoate is linked to gabbr2 group (gabbr2, 100888879 [GABBR], 105442179 [GABBR], 105444068 [GABBR], 105446098 [GABBR], 574827 [GABBR], 575641 [GABBR], 576500 [GABBR], 577824 [GABBR], 587213 [GABBR], 588218 [GABBR], 591832 [GABBR], 763655 [GABBR]), 100891919 [GABRA] group (100891919 [GABRA], 115922390 [GABRA], 105447122 [GABRB], 115918504 [GABRB], 578555 [GABRB], 593782 [GABRB], 105437930 [GABRG]) and slc6a1 group (slc6a1, 578952 [SLC6A1], 585204 [SLC6A1], 115922491 [SLC6A12]) (relation type not given)
* gabbr2 group -> gnao1 group
* Glycine is linked to 575259 [SLC6A5_9] group (575259 [SLC6A5_9], 577626 [SLC6A5_9], 577731 [SLC6A5_9], 580597 [SLC6A5_9], 580659 [SLC6A5_9], 580968 [SLC6A5_9], 584025 [SLC6A5_9], 586383 [SLC6A5_9], 587709 [SLC6A5_9], 589614 [SLC6A5_9], 590977 [SLC6A5_9], 592693 [SLC6A5_9], 594544 [SLC6A5_9]) (relation type not given)
* 4-Aminobutanoate is linked to 105436477 [SLC32A] group (105436477 [SLC32A], 105444808 [SLC32A], 115923337 [SLC32A], 115924308 [SLC32A], 577082 [SLC32A], 583386 [SLC32A], 586439 [SLC32A], 755450 [SLC32A]) (relation type not given)
* Acetylcholine is linked to 100888073 [CHRM1] group (100888073 [CHRM1], 115923808 [CHRM1], 115925258 [CHRM1], 574776 [CHRM1], 577998 [CHRM1], 580134 [CHRM1], 592419 [CHRM1], 100890276 [CHRM3], 105437308 [CHRM3], 115920777 [CHRM3], 115921849 [CHRM3], 574547 [CHRM3], 576828 [CHRM3], 582124 [CHRM3], 588650 [CHRM3], 588917 [CHRM3], 754546 [CHRM3], 100888787 [CHRM3]), 105436766 [CHRM2] group (105436766 [CHRM2], 105447576 [CHRM2], 115927947 [CHRM2], 586181 [CHRM2], 591158 [CHRM2], 591738 [CHRM2]) and 581601 [CHRNA3] group (581601 [CHRNA3], 581086 [CHRNA4], 574565 [CHRNA7], 577385 [CHRNA7], 753932 [CHRNA6]) (relation type not given)
* 105436766 [CHRM2] group -> gnao1 group
* 100888073 [CHRM1] group -> gnaq
* Glycine is linked to 105436477 [SLC32A] group (relation type not given)
* ATP is linked to p2rx4/115926462 [P2RX4]/591536 [P2RX4] (relation type not given)
* Adenosine is linked to 115922363 [ADORA2A] group (115922363 [ADORA2A], 115929092 [ADORA2A], 577813 [ADORA2A], 594421 [ADORA2A], 594670 [ADORA2A], 582743 [ADORA2B]) (relation type not given)
* 115922363 [ADORA2A] group -> gnao1 group
* Sodium cation/Calcium cation is linked to p2rx4/115926462 [P2RX4]/591536 [P2RX4] (relation type not given)
* 100890586 [ACHE] group (100890586 [ACHE], 100891067 [ACHE], 100891732 [ACHE], 105436985 [ACHE], 105437565 [ACHE], 105445668 [ACHE], 115917894 [ACHE], 115919856 [ACHE], 115919978 [ACHE], 115927311 [ACHE], 115929629 [ACHE], 574707 [ACHE], 576889 [ACHE], 578590 [ACHE], 580506 [ACHE], 581909 [ACHE], 581939 [ACHE], 583569 [ACHE], 584499 [ACHE], 585202 [ACHE], 587899 [ACHE], 588635 [ACHE], 589500 [ACHE], 589995 [ACHE], 762935 [ACHE], 763207 [ACHE]) is linked to chat via Choline
* chat is linked to slc18a3 via Acetylcholine
* Sodium cation/Calcium cation is linked to 581601 [CHRNA3] group (relation type not given)
* ATP is linked to slc17a9 (relation type not given)
* Dopamine is linked to 105444276 [DRD1] group (105444276 [DRD1], 105444286 [DRD1], 115919991 [DRD1], 115921866 [DRD1], 115927050 [DRD1], 115927971 [DRD1], 579147 [DRD1], 581753 [DRD1], 762451 [DRD1], 763727 [DRD1]), 115924747 [DRD2] group (115924747 [DRD2], 115925874 [DRD2], 115929853 [DRD2], 579618 [DRD2], 764708 [DRD2]) and 115926893 [SLC6A3]/584179 [SLC6A3] (relation type not given)
* 105444276 [DRD1] group -> gnaq
* 115924747 [DRD2] group -> gnao1 group
* gnao1 group -| 582776 [ADCY5]
* gnal/590201 [GNAS] -> 582776 [ADCY5]
* 582776 [ADCY5] is linked to 589947 [PKA] via 3',5'-Cyclic AMP
* Dopamine is linked to 100889040 [SLC18A1_2] group (relation type not given)
* 100892084 [OPRM1]/583770 [OPRM1] -> gnao1 group
* Serotonin is linked to 105440540 [HTR2], 100889243 [HTR4] group (100889243 [HTR4], 115918481 [HTR4], 115926037 [HTR4], 115926780 [HTR4], 589531 [HTR4], 115922529 [HTR7], 577953 [HTR7], 581142 [HTR7]), 105437725 [HTR1] group (105437725 [HTR1], 105439237 [HTR1], 115929527 [HTR1], 574784 [HTR1], 576042 [HTR1], 576278 [HTR1], 578323 [HTR1], 581089 [HTR1], 581327 [HTR1], 581440 [HTR1], 581545 [HTR1], 585753 [HTR1], 753028 [HTR1]) and 115930059 [SLC6A4]/586058 [SLC6A4] (relation type not given)
* 105437725 [HTR1] group -> gnao1 group
* 100889243 [HTR4] group -> gnal/590201 [GNAS]
* 105440540 [HTR2] -> gnaq
* 105437316 [TACR2] -> gnaq
* 100893002 [TACR3]/115921861 [TACR3]/588105 [TACR3] -> gnaq
* Serotonin is linked to 100889040 [SLC18A1_2] group (relation type not given)

## Genes
* 577623: metabotropic glutamate receptor 1 [K04603]
* 756752: metabotropic glutamate receptor 1-like [K04603]
* gnaq (404200): guanine nucleotide-binding protein G(q) alpha subunit [K04634]
* 100888919: 1-phosphatidylinositol 4,5-bisphosphate phosphodiesterase beta-1 isoform X8 [K05858; EC 3.1.4.11]
* plcb4 (587412): 1-phosphatidylinositol 4,5-bisphosphate phosphodiesterase beta-4 isoform X3 [K05858; EC 3.1.4.11]
* 754681: protein kinase C [K02677; EC 2.7.11.13]
* gnal (414053): guanine nucleotide-binding protein G(s) alpha subunit [K04632]
* 590201: guanine nucleotide-binding protein G(s) subunit alpha [K04632]
* 575180: adenylate cyclase type 2 isoform X1 [K08042; EC 4.6.1.1]
* 582454: adenylate cyclase type 3 [K08043; EC 4.6.1.1]
* 582776: adenylate cyclase type 5 [K08045; EC 4.6.1.1]
* 115918037: adenylate cyclase type 9-like [K08049; EC 4.6.1.1]
* 589947: cAMP-dependent protein kinase catalytic subunit 1 [K04345; EC 2.7.11.11]
* 115918908: metabotropic glutamate receptor 3-like [K04606]
* 115928606: metabotropic glutamate receptor 2-like [K04606]
* 576160: metabotropic glutamate receptor 3 [K04606]
* 579746: metabotropic glutamate receptor 3 isoform X1 [K04606]
* 581478: metabotropic glutamate receptor 7 [K04609]
* 582475: metabotropic glutamate receptor 7 [K04609]
* 764414: metabotropic glutamate receptor 7-like [K04610]
* 414054: guanine nucleotide-binding protein G(i) alpha subunit [K04630]
* 579597: guanine nucleotide-binding protein G(t) subunit alpha-3-like [K04630]
* gnao1 (576911): guanine nucleotide-binding protein G(o) subunit alpha isoform X2 [K04534]
* 115917973: guanine nucleotide-binding protein subunit beta isoform X1 [K04536]
* 590203: guanine nucleotide-binding protein subunit beta isoform X7 [K04536]
* 115918397: guanine nucleotide-binding protein subunit beta-5-like [K04539]
* 587675: guanine nucleotide-binding protein subunit beta-5 [K04539]
* 100888529: glutamate receptor 1 [K05197]
* 587837: glutamate receptor 1 [K05197]
* 591955: glutamate receptor 3 [K05197]
* 115922114: glutamate receptor 2-like [K05200]
* 576655: glutamate receptor 4 [K05200]
* 579779: glutamate receptor ionotropic, kainate 2 [K05202]
* 584569: glutamate receptor ionotropic, kainate 2 [K05202]
* 115928807: excitatory amino acid transporter 3-like [K05612]
* 576432: excitatory amino acid transporter 3 [K05612]
* 115918008: excitatory amino acid transporter-like [K05613]
* 585233: excitatory amino acid transporter-like [K05613]
* 592280: excitatory amino acid transporter [K05613]
* 593172: excitatory amino acid transporter 2 [K05613]
* 576503: excitatory amino acid transporter 1 [K05614]
* 752140: excitatory amino acid transporter 1-like [K05614]
* 581383: vesicular glutamate transporter 1 [K12302]
* 100888879: gamma-aminobutyric acid type B receptor subunit 1 [K04615]
* 105442179: gamma-aminobutyric acid type B receptor subunit 1-like [K04615]
* 105444068: gamma-aminobutyric acid type B receptor subunit 2-like [K04615]
* 105446098: gamma-aminobutyric acid type B receptor subunit 2-like [K04615]
* 574827: gamma-aminobutyric acid type B receptor subunit 2 [K04615]
* 575641: gamma-aminobutyric acid type B receptor subunit 1-like [K04615]
* 576500: gamma-aminobutyric acid type B receptor subunit 1-like [K04615]
* gabbr2 (576813): gamma-aminobutyric acid type B receptor subunit 2 [K04615]
* 577824: gamma-aminobutyric acid type B receptor subunit 2 [K04615]
* 587213: gamma-aminobutyric acid type B receptor subunit 1-like [K04615]
* 588218: gamma-aminobutyric acid type B receptor subunit 2-like [K04615]
* 591832: gamma-aminobutyric acid type B receptor subunit 2-like [K04615]
* 763655: gamma-aminobutyric acid type B receptor subunit 2 [K04615]
* 100891919: gamma-aminobutyric acid receptor subunit alpha-2 [K05175]
* 115922390: gamma-aminobutyric acid receptor subunit alpha-5-like [K05175]
* 105447122: gamma-aminobutyric acid receptor subunit beta-2-like [K05181]
* 115918504: gamma-aminobutyric acid receptor subunit beta-1-like [K05181]
* 578555: gamma-aminobutyric acid receptor subunit beta-2-like isoform X1 [K05181]
* 593782: gamma-aminobutyric acid receptor subunit beta-1 [K05181]
* 105437930: neuronal acetylcholine receptor subunit alpha-3-like isoform X1 [K05186]
* 578952: sodium- and chloride-dependent GABA transporter 1 [K05034]
* slc6a1 (581958): sodium- and chloride-dependent GABA transporter 1 [K05034]
* 585204: sodium- and chloride-dependent GABA transporter 2 [K05034]
* 115922491: sodium- and chloride-dependent betaine transporter-like [K05045]
* 105436477: vesicular inhibitory amino acid transporter-like [K15015]
* 105444808: amino acid transporter AVT1F-like [K15015]
* 115923337: vesicular inhibitory amino acid transporter-like [K15015]
* 115924308: vesicular inhibitory amino acid transporter-like [K15015]
* 577082: amino acid transporter AVT1A [K15015]
* 583386: uncharacterized protein LOC583386 [K15015]
* 586439: vesicular inhibitory amino acid transporter [K15015]
* 755450: vesicular inhibitory amino acid transporter-like [K15015]
* 575259: sodium- and chloride-dependent glycine transporter 1 [K05038]
* 577626: LOW QUALITY PROTEIN: sodium- and chloride-dependent glycine transporter 1 [K05038]
* 577731: sodium- and chloride-dependent glycine transporter 1 isoform X1 [K05038]
* 580597: sodium- and chloride-dependent neutral and basic amino acid transporter B(0+) [K05038]
* 580659: sodium- and chloride-dependent neutral and basic amino acid transporter B(0+) isoform X1 [K05038]
* 580968: sodium- and chloride-dependent glycine transporter 1 [K05038]
* 584025: sodium- and chloride-dependent glycine transporter 1 isoform X1 [K05038]
* 586383: sodium- and chloride-dependent neutral and basic amino acid transporter B(0+) isoform X1 [K05038]
* 587709: sodium- and chloride-dependent glycine transporter 1 [K05038]
* 589614: sodium-dependent proline transporter [K05038]
* 590977: sodium-dependent alanine transporter 2 [K05038]
* 592693: sodium- and chloride-dependent neutral and basic amino acid transporter B(0+) [K05038]
* 594544: sodium- and chloride-dependent neutral and basic amino acid transporter B(0+) [K05038]
* 100888073: muscarinic acetylcholine receptor M1-like [K04129]
* 115923808: muscarinic acetylcholine receptor M1-like [K04129]
* 115925258: muscarinic acetylcholine receptor M1-like [K04129]
* 574776: muscarinic acetylcholine receptor M3-like [K04129]
* 577998: muscarinic acetylcholine receptor M1-like [K04129]
* 580134: muscarinic acetylcholine receptor M1-like [K04129]
* 592419: muscarinic acetylcholine receptor gar-2-like [K04129]
* 100890276: muscarinic acetylcholine receptor M3-like [K04131]
* 105437308: muscarinic acetylcholine receptor M3-like [K04131]
* 115920777: muscarinic acetylcholine receptor M3-like [K04131]
* 115921849: muscarinic acetylcholine receptor M3-like [K04131]
* 574547: muscarinic acetylcholine receptor M3-like [K04131]
* 576828: 5-hydroxytryptamine receptor 1A-like [K04131]
* 582124: histamine H3 receptor [K04131]
* 588650: muscarinic acetylcholine receptor M5-like [K04131]
* 588917: muscarinic acetylcholine receptor M3-like [K04131]
* 754546: muscarinic acetylcholine receptor M1-like [K04131]
* 105436766: muscarinic acetylcholine receptor M2-like [K04130]
* 105447576: muscarinic acetylcholine receptor M2-like [K04130]
* 115927947: muscarinic acetylcholine receptor M2-like [K04130]
* 586181: D(2) dopamine receptor A-like [K04130]
* 591158: muscarinic acetylcholine receptor M2-like [K04130]
* 591738: muscarinic acetylcholine receptor M2-like [K04130]
* 574565: neuronal acetylcholine receptor subunit alpha-7-like [K04809]
* 577385: neuronal acetylcholine receptor subunit alpha-7-like [K04809]
* 581086: neuronal acetylcholine receptor subunit alpha-3 [K04806]
* 581601: neuronal acetylcholine receptor subunit alpha-3 [K04805]
* 753932: neuronal acetylcholine receptor subunit alpha-6 isoform X1 [K04808]
* 100890586: cholinesterase 1 [K01049; EC 3.1.1.7]
* 100891067: cholinesterase 1 [K01049; EC 3.1.1.7]
* 100891732: cholinesterase 2 [K01049; EC 3.1.1.7]
* 105436985: acetylcholinesterase [K01049; EC 3.1.1.7]
* 105437565: cholinesterase 1-like [K01049; EC 3.1.1.7]
* 105445668: cholinesterase 1-like [K01049; EC 3.1.1.7]
* 115917894: carboxylesterase 5A-like [K01049; EC 3.1.1.7]
* 115919856: cholinesterase 1-like [K01049; EC 3.1.1.7]
* 115919978: acetylcholinesterase-like [K01049; EC 3.1.1.7]
* 115927311: cholinesterase 2-like [K01049; EC 3.1.1.7]
* 115929629: acetylcholinesterase-like [K01049; EC 3.1.1.7]
* 574707: cholinesterase 1 [K01049; EC 3.1.1.7]
* 576889: cholinesterase 1 [K01049; EC 3.1.1.7]
* 578590: cholinesterase 1 [K01049; EC 3.1.1.7]
* 580506: cholinesterase 1-like [K01049; EC 3.1.1.7]
* 581909: cholinesterase 1 [K01049; EC 3.1.1.7]
* 581939: cholinesterase 1-like [K01049; EC 3.1.1.7]
* 583569: cholinesterase 1 [K01049; EC 3.1.1.7]
* 584499: cholinesterase 1 [K01049; EC 3.1.1.7]
* 585202: cholinesterase 1 [K01049; EC 3.1.1.7]
* 587899: acetylcholinesterase [K01049; EC 3.1.1.7]
* 588635: cholinesterase 1 [K01049; EC 3.1.1.7]
* 589500: cholinesterase 1-like [K01049; EC 3.1.1.7]
* 589995: cholinesterase 1 [K01049; EC 3.1.1.7]
* 762935: cholinesterase 2 [K01049; EC 3.1.1.7]
* 763207: cholinesterase 1 [K01049; EC 3.1.1.7]
* 100889402: high-affinity choline transporter 1 [K14387]
* 581846: high-affinity choline transporter 1 [K14387]
* 583608: high affinity choline transporter 1 [K14387]
* 589845: high-affinity choline transporter 1 [K14387]
* 590588: high-affinity choline transporter 1 [K14387]
* 593138: high-affinity choline transporter 1-like [K14387]
* 593563: high-affinity choline transporter 1-like [K14387]
* chat (574696): choline O-acetyltransferase [K00623; EC 2.3.1.6]
* slc18a3 (115917906): probable vesicular acetylcholine transporter-B [K14636]
* 105444276: dopamine receptor 1-like [K04144]
* 105444286: dopamine receptor 1-like [K04144]
* 115919991: dopamine receptor 1-like [K04144]
* 115921866: G-protein coupled receptor moody-like [K04144]
* 115927050: D(1) dopamine receptor-like [K04144]
* 115927971: alpha-1A adrenergic receptor-like [K04144]
* 579147: dopamine receptor 1-like [K04144]
* 581753: D(1) dopamine receptor [K04144]
* 762451: D(1) dopamine receptor [K04144]
* 763727: beta-4C adrenergic receptor-like [K04144]
* 115924747: trace amine-associated receptor 2-like [K04145]
* 115925874: D(2) dopamine receptor-like [K04145]
* 115929853: octopamine receptor 2-like [K04145]
* 579618: D(2) dopamine receptor-like [K04145]
* 764708: octopamine receptor 2-like [K04145]
* 115926893: LOW QUALITY PROTEIN: sodium-dependent dopamine transporter-like [K05036]
* 584179: sodium-dependent dopamine transporter [K05036]
* 100889040: chromaffin granule amine transporter [K08155]
* 100889603: chromaffin granule amine transporter [K08155]
* 105437270: chromaffin granule amine transporter-like [K08155]
* 574747: synaptic vesicular amine transporter-like [K08155]
* 580049: synaptic vesicular amine transporter isoform X1 [K08155]
* 105440540: 5-hydroxytryptamine receptor 2A-like [K04157]
* 100889243: somatostatin receptor type 2 [K04160]
* 115918481: 5-hydroxytryptamine receptor 4-like [K04160]
* 115926037: melatonin receptor type 1A-like [K04160]
* 115926780: 5-hydroxytryptamine receptor 4-like [K04160]
* 589531: 5-hydroxytryptamine receptor 4 [K04160]
* 115922529: 5-hydroxytryptamine receptor 1-like [K04163]
* 577953: 5-hydroxytryptamine receptor 1-like [K04163]
* 581142: 5-hydroxytryptamine receptor 1D [K04163]
* 105437725: 5-hydroxytryptamine receptor 1A-alpha-like [K04153]
* 105439237: muscarinic acetylcholine receptor M3-like [K04153]
* 115929527: muscarinic acetylcholine receptor M1-like [K04153]
* 574784: 5-hydroxytryptamine receptor 1D-like [K04153]
* 576042: muscarinic acetylcholine receptor M2-like [K04153]
* 576278: tyramine receptor 1-like [K04153]
* 578323: neuropeptides B/W receptor type 1-like [K04153]
* 581089: muscarinic acetylcholine receptor M3-like [K04153]
* 581327: 5-hydroxytryptamine receptor 1D-like [K04153]
* 581440: muscarinic acetylcholine receptor M3-like [K04153]
* 581545: 5-hydroxytryptamine receptor 1F-like [K04153]
* 585753: 5-hydroxytryptamine receptor 1A-alpha-like [K04153]
* 753028: beta-3 adrenergic receptor-like [K04153]
* 115930059: sodium-dependent serotonin transporter-like [K05037]
* 586058: sodium-dependent serotonin transporter [K05037]
* 582418: 5-hydroxytryptamine receptor 1F [K04135]
* 762804: alpha-1A adrenergic receptor [K04136]
* 100890403: alpha-1D adrenergic receptor-like [K04137]
* 115917954: alpha-1D adrenergic receptor-like [K04137]
* 115924142: melatonin receptor type 1A-like [K04137]
* 576409: melatonin receptor type 1A-like [K04137]
* 593831: 5-hydroxytryptamine receptor 1-like [K04137]
* 100887891: D(1) dopamine receptor [K04141]
* 105439654: tyramine receptor 1-like [K04141]
* 115922998: beta-1 adrenergic receptor-like [K04141]
* 115928761: dopamine receptor 2-like [K04141]
* 115928877: dopamine receptor 2-like [K04141]
* 574723: dopamine receptor 2-like [K04141]
* 580008: beta-3 adrenergic receptor-like [K04141]
* 587892: rhodopsin, GQ-coupled-like [K04141]
* 100889385: octopamine receptor beta-2R-like [K04138]
* 115918883: alpha-2B adrenergic receptor-like [K04139]
* 589894: alpha-2 adrenergic receptor [K04139]
* 105445726: sodium-dependent noradrenaline transporter-like isoform X1 [K05035]
* 115919284: muscarinic acetylcholine receptor M4-like [K04149]
* 503549: histamine H1 receptor [K04149]
* 100891363: orexin receptor type 2-like [K04150]
* 100891731: histamine H2 receptor-like [K04150]
* 105441431: histamine H2 receptor-like [K04150]
* 105442694: histamine H2 receptor-like [K04150]
* 105442695: histamine H2 receptor-like [K04150]
* 115924831: histamine H2 receptor-like [K04150]
* 115924832: melanopsin-B-like [K04150]
* 115925219: histamine H2 receptor-like [K04150]
* 115926741: octopamine receptor 1-like [K04150]
* 115926742: octopamine receptor beta-2R-like [K04150]
* 115929861: ocellar opsin-like [K04150]
* hrh2 (587513): histamine H2 receptor-like [K04150]
* 587858: dopamine D2-like receptor [K04150]
* 590172: adenosine receptor A1-like [K04150]
* 590507: dopamine receptor 2-like [K04150]
* 756535: beta-2 adrenergic receptor-like [K04150]
* 100888037: histamine H1 receptor-like [K04151]
* 100889819: muscarinic acetylcholine receptor M4 [K04151]
* 100890316: histamine H3 receptor-like [K04151]
* 100894068: 5-hydroxytryptamine receptor 1D-like [K04151]
* 105436702: histamine H3 receptor-like [K04151]
* 105440356: histamine H3 receptor-like [K04151]
* 105440358: muscarinic acetylcholine receptor M3-like [K04151]
* 105447216: histamine H3 receptor-like [K04151]
* 115925028: histamine H3 receptor-like [K04151]
* 115925030: 5-hydroxytryptamine receptor 1D-like [K04151]
* 115925072: muscarinic acetylcholine receptor M5-like [K04151]
* 115925075: histamine H1 receptor-like [K04151]
* 577867: histamine H1 receptor-like [K04151]
* 577939: 5-hydroxytryptamine receptor 1D-like [K04151]
* 582169: octopamine receptor-like [K04151]
* 583669: muscarinic acetylcholine receptor M3-like [K04151]
* 589822: muscarinic acetylcholine receptor M5-like [K04151]
* 589871: muscarinic acetylcholine receptor M5-like [K04151]
* 752909: muscarinic acetylcholine receptor M5-like [K04151]
* 764918: muscarinic acetylcholine receptor M5-like [K04151]
* 115926462: P2X purinoceptor 4-like [K05218]
* p2rx4 (587360): P2X purinoceptor 4 [K05218]
* 591536: P2X purinoceptor 4 [K05218]
* 115922363: adenosine receptor A3-like [K04266]
* 115929092: adenosine receptor A2b-like [K04266]
* 577813: adenosine receptor A2b-like [K04266]
* 594421: adenosine receptor A3-like [K04266]
* 594670: adenosine receptor A2a-like [K04266]
* 582743: 5-hydroxytryptamine receptor 1A [K04267]
* slc17a9 (575379): solute carrier family 17 member 9 isoform X1 [K12303]
* 100892084: mu-type opioid receptor-like [K04215]
* 583770: mu-type opioid receptor-like [K04215]
* 105437316: tachykinin-like peptides receptor 86C [K04223]
* 100893002: tachykinin-like peptides receptor 99D [K04224]
* 115921861: tachykinin-like peptides receptor 99D [K04224]
* 588105: tachykinin-like peptides receptor 99D [K04224]
* 100888787: muscarinic acetylcholine receptor M2 [K04131]
